Sinorhizobium fredii CCBAU45436 (sshameer/Sorghum): Terpenoid Backbone Biosynthesis
Organism: Ensifer fredii
10 reactions and 7 genes.

1. 1-deoxy-D-xylulose 5-phosphate synthase (r_0256), EC 2.2.1.7
   H+ + Glyceraldehyde 3-phosphate + Pyruvate -> CO2 + 1-deoxy-D-xylulose 5-phosphate  (cytosol)
   Genes: COBRAProtein423

2. 1-deoxy-D-xylulose reductoisomerase (r_0033), EC 1.1.1.267
   H+ + Nicotinamide adenine dinucleotide phosphate - reduced + 1-deoxy-D-xylulose 5-phosphate -> Nicotinamide adenine dinucleotide phosphate + 2-C-methyl-D-erythritol 4-phosphate  (cytosol)
   Genes: COBRAProtein267

3. 2-C-methyl-D-erythritol 4-phosphate cytidylyltransferase (r_0434), EC 2.7.7.60
   2-C-methyl-D-erythritol 4-phosphate + CTP -> pyrophosphate + 4-(cytidine 5-diphospho)-2-C-methyl-D-erythritol  (cytosol)
   Genes: COBRAProtein36

4. 4-(cytidine 5'-diphospho)-2-C-methyl-D-erythritol kinase (r_0363), EC 2.7.1.148
   ATP + 4-(cytidine 5-diphospho)-2-C-methyl-D-erythritol -> ADP + 2-phospho-4-(cytidine 5-diphospho)-2-C-methyl-D-erythritol  (cytosol)
   Genes: COBRAProtein408

5. 2-C-methyl-D-erythritol 2,4-cyclodiphosphate synthase (r_0384), EC 4.6.1.12
   2-phospho-4-(cytidine 5-diphospho)-2-C-methyl-D-erythritol -> 2-C-methyl-D-erythritol 2,4-cyclodiphosphate + CMP  (cytosol)
   Genes: COBRAProtein36

6. 2C-methyl-D-erythritol 2,4 cyclodiphosphate dehydratase (r_0061)
   H+ + Nicotinamide adenine dinucleotide - reduced + 2-C-methyl-D-erythritol 2,4-cyclodiphosphate -> H2O + Nicotinamide adenine dinucleotide + 1-hydroxy-2-methyl-2-(E)-butenyl 4-diphosphate  (cytosol)
   Genes: COBRAProtein309

7. isopentenyl-diphosphate:ferredoxin oxidoreductase (r_0081), EC 1.17.1.2
   2 H+ + 2 ferredoxin (reduced) 2[4Fe-4S] + 1-hydroxy-2-methyl-2-(E)-butenyl 4-diphosphate <-> H2O + 2 ferredoxin (oxidized) 2[4Fe-4S] + Isopentenyl diphosphate  (cytosol)
   Genes: COBRAProtein446

8. geranyltranstransferase (r_0132), EC 2.5.1.10
   Isopentenyl diphosphate + Geranyl diphosphate -> pyrophosphate + Farnesyl diphosphate  (cytosol)
   Genes: COBRAProtein307

9. dimethylallyltranstransferase (r_0299), EC 2.5.1.1
   Isopentenyl diphosphate + Dimethylallyl diphosphate -> pyrophosphate + Geranyl diphosphate  (cytosol)
   Genes: COBRAProtein307

10. 1-hydroxy-2-methyl-2-(E)-butenyl 4-diphosphate reductase (dmpp) (r_0156), EC 1.17.1.2
   H+ + Nicotinamide adenine dinucleotide - reduced + 1-hydroxy-2-methyl-2-(E)-butenyl 4-diphosphate -> H2O + Nicotinamide adenine dinucleotide + Dimethylallyl diphosphate  (cytosol)
   Genes: COBRAProtein446